# Phytohormone action > gibberellin > modification and degradation

Organism: Brachypodium distachyon
Source: MapMan bin assignment (PLAZA 5.0)

Phytohormone action > gibberellin > modification and degradation > gibberellin modification enzyme (ELA) (6):
- LOC100828543 (cytochrome P450 714B1)
- LOC100825665 (cytochrome P450 714C3)
- LOC100825358 (cytochrome P450 714C2)
- LOC100833435 (cytochrome P450 714C3)
- LOC100837669 (cytochrome P450 714D1)
- LOC100831581 (cytochrome P450 714B2)

Phytohormone action > gibberellin > modification and degradation > gibberellin-A12 hydration enzyme (GAS2) (2):
- LOC100828125 (flavanone 3-dioxygenase 2)
- LOC100836565 (protein DMR6-LIKE OXYGENASE 1)

Phytohormone action > gibberellin > modification and degradation > gibberellin 2-oxidase (Ga2-Ox) (7):
LOC100836239, LOC100831936, LOC100841118, LOC100821200, LOC100845998, LOC100835624, LOC100826640

Identifier: 11.6.3
Parent bin: Phytohormone action > gibberellin
Child terms with annotated genes: Phytohormone action > gibberellin > modification and degradation > gibberellin modification enzyme (ELA) (6); Phytohormone action > gibberellin > modification and degradation > gibberellin-A12 hydration enzyme (GAS2) (2); Phytohormone action > gibberellin > modification and degradation > gibberellin 2-oxidase (Ga2-Ox) (7)
